Organism: Rattus rattus
Source: Rat Genome Database Pathway Ontology annotations
Evidence codes: ISO sequence orthology

Genes annotated directly (3):
- Glra1 (glycine receptor alpha 1): ISO PMID:14749434
- Glrb (glycine receptor beta): ISO PMID:14749434
- Gphn (gephyrin): ISO PMID:14976213

Pathway: Inhibitory synaptic transmission pathway
Synaptic transmission, or neurotransmission is the pathway of neuron-to-neuron signaling via the chemical synapse and mediated by neurotransmitters. Their effect can be excitatory or inhibitory and many neurotransmitters can exert either effect. The major inhibitory neurotransmitter is gamma-aminobutyric acid (GABA).
Identifier: PW:0000456
Parent terms: is a neuron-to-neuron signaling pathway via the chemical synapse
